Fatty acid biosynthesis in Acidovorax soli

Class: Lipid metabolism. Proteins placed by automatic annotation (unreviewed entries).

Member: enoyl-[acyl-carrier-protein] reductase (NADH) (EC 1.3.1.9). Genes: SAMN05421875_101210 (A0A1H3VJK6), HNP48_006211 (A0A7X0UCI9)
  a 2,3-saturated acyl-[ACP] + NAD(+) = a (2E)-enoyl-[ACP] + NADH + H(+) [RHEA:10240]
Member: beta-ketoacyl-[acyl-carrier-protein] synthase III (EC 2.3.1.180). Genes: fabH (SAMN05421875_103188, A0A1H3X356), fabH (HNP48_002948, A0A7X0PEH6)
  malonyl-[ACP] + acetyl-CoA + H(+) = 3-oxobutanoyl-[ACP] + CO2 + CoA [RHEA:12080]
Member: 3-hydroxyacyl-[acyl-carrier-protein] dehydratase (EC 4.2.1.59). Genes: SAMN05421875_1067 (A0A1H3YQ52), HNP48_003267 (A0A7X0PEX8)
  a (3R)-hydroxyacyl-[ACP] = a (2E)-enoyl-[ACP] + H2O [RHEA:13097]
Member: 3-oxoacyl-[acyl-carrier-protein] reductase (EC 1.1.1.100). Genes: SAMN05421875_103186 (A0A1H3X460), HNP48_002950 (A0A7X0PED1)
  a (3R)-hydroxyacyl-[ACP] + NADP(+) = a 3-oxoacyl-[ACP] + NADPH + H(+) [RHEA:17397]
Member: beta-ketoacyl-[acyl-carrier-protein] synthase I (EC 2.3.1.41); beta-ketoacyl-[acyl-carrier-protein] synthase II (EC 2.3.1.179). Genes: SAMN05421875_103184 (A0A1H3X2U9), SAMN05421875_12520 (A0A1H4DJ20), HNP48_003682 (A0A7X0PFU9), HNP48_002952 (A0A7X0U9R3)
  a fatty acyl-[ACP] + malonyl-[ACP] + H(+) = a 3-oxoacyl-[ACP] + holo-[ACP] + CO2 [RHEA:22836]
  (9Z)-hexadecenoyl-[ACP] + malonyl-[ACP] + H(+) = 3-oxo-(11Z)-octadecenoyl-[ACP] + holo-[ACP] + CO2 [RHEA:55040]
Other members. Genes: SAMN05421875_102254 (A0A1H3WFZ0), acpP (SAMN05421875_103185, A0A1H3X2V2), acpP (HNP48_002951, A0A7X0PE51), acpP (HNP48_004916, A0A7X0PIJ2), HNP48_002563 (A0A7X0U975)
